Sucrose metabolism in Glycine soja

Class: Glycan biosynthesis. Proteins placed by automatic annotation (unreviewed entries).

Other members. Genes: D0Y65_043827 (A0A445GJ47), D0Y65_043829 (A0A445GJ48), D0Y65_043830 (A0A445GJ52), D0Y65_043831 (A0A445GJ59), D0Y65_043828 (A0A445GJ64), D0Y65_039148 (A0A445H7U6), D0Y65_027762 (A0A445IQW8), D0Y65_009195 (A0A445KXR8), D0Y65_003247 (A0A445LKQ0), D0Y65_003248 (A0A445LKQ9), D0Y65_004698 (A0A445LS34)
